# Cobalamin transport and metabolism - Larus michahellis (yellow-legged gull)
KEGG pathway lmic04980
Organism: Larus michahellis (yellow-legged gull) (Eukaryotes > Animals > Birds > other Neoaves)
Derived from the reference map by orthology, which does not show that the pathway is active here.
Only part of this genome's gene assignments is listed here.
Class: Organismal Systems > Digestive system

## Interactions and regulation (reference wiring, genes placed by orthology)
- ZNF76/ZNF143 is linked to THAP11 (relation type not given).
- MMAB activates Cob(II)alamin by binding.
- Cobamide coenzyme activates MMUT.
- Cobamide coenzyme binds MMAA.
- MMAA binds MMUT.
- CBLIF binds Cyanocobalamin/Methylcobalamin/Cobamide coenzyme.
- TCN2 binds Cyanocobalamin/Methylcobalamin/Cobamide coenzyme.
- TCN2 dissociates from Cyanocobalamin/Methylcobalamin/Cobamide coenzyme.
- Hydroxocobalamin/Cyanocobalamin/Methylcobalamin activates MMACHC by binding.
- Cob(II)alamin binds MMADHC.
- Cob(II)alamin activates MMADHC by binding.
- MMADHC changes state to Cob(II)alamin.

## Genes
- MTR (141740775): 5-methyltetrahydrofolate--homocysteine methyltransferase [K00548; EC 2.1.1.13]
- MMAB (141750805): cob(I)alamin adenosyltransferase [K00798; EC 2.5.1.17]
- MMUT (141741408): methylmalonyl-CoA mutase [K01847; EC 5.4.99.2]
- ABCD4 (141742590): (RefSeq) lysosomal cobalamin transporter ABCD4 isoform X1 [K05678; EC 7.6.2.8]
- MMAA (141743851): GTPase [K07588; EC 3.6.5.-]
- PRDX1 (141747351): peroxiredoxin 1 [K13279; EC 1.11.1.24]
- CBLIF (141741648): gastric intrinsic factor [K14615]
- LMBRD1 (141741241): (RefSeq) lysosomal cobalamin transport escort protein LMBD1 isoform X1 [K14617]
- MMACHC (141747249): cyanocobalamin reductase (cyanide-eliminating) / alkylcobalamin dealkylase [K14618; EC 1.16.1.6, 2.5.1.151]
- TCN2 (141750754): transcobalamin-2 [K14619]
- ZNF76 (141733566): zinc finger protein 143/76 [K20828]
- ZNF143 (141742785): zinc finger protein 143/76 [K20828]
- THAP11 (141742034): THAP domain-containing protein 11 [K23211]
- MMADHC (141746903): cobalamin trafficking protein CblD [K26006]
